Organism: Anopheles merus. Proteins placed by automatic annotation (unreviewed entries).

Sub-pathway: (S)-3-hydroxy-3-methylglutaryl-CoA from 3-isovaleryl-CoA
Step 1 of 3: isovaleryl-CoA dehydrogenase (EC 1.3.8.4); short-chain acyl-CoA dehydrogenase (EC 1.3.8.1). Genes: AMEM006781 (A0A182V0F8)
  3-methylbutanoyl-CoA + oxidized [electron-transfer flavoprotein] + H(+) = 3-methylbut-2-enoyl-CoA + reduced [electron-transfer flavoprotein] [RHEA:12276]
  pentanoyl-CoA + oxidized [electron-transfer flavoprotein] + H(+) = (2E)-pentenoyl-CoA + reduced [electron-transfer flavoprotein] [RHEA:43456]
  butanoyl-CoA + oxidized [electron-transfer flavoprotein] + H(+) = (2E)-butenoyl-CoA + reduced [electron-transfer flavoprotein] [RHEA:24004]
  hexanoyl-CoA + oxidized [electron-transfer flavoprotein] + H(+) = (2E)-hexenoyl-CoA + reduced [electron-transfer flavoprotein] [RHEA:43464]
Step 2 of 3: methylcrotonoyl-CoA carboxylase (EC 6.4.1.4). Genes: AMEM005314 (A0A182UXG3)
  3-methylbut-2-enoyl-CoA + hydrogencarbonate + ATP = 3-methyl-(2E)-glutaconyl-CoA + ADP + phosphate + H(+) [RHEA:13589]

Pathway: L-leucine degradation (amino-acid degradation) in Anopheles merus.
